Steroid degradation - Flavobacterium endoglycinae
KEGG pathway fen00984
Organism: Flavobacterium endoglycinae (Prokaryotes > Bacteria > Bacteroidota > Flavobacterium)
Projected from a reference pathway through KEGG orthologs, so not all of it need apply to this organism.
Class: Metabolism > Xenobiotics biodegradation and metabolism

Reactions:
- 3-[(3aS,4S,5R,7aS)-5-Hydroxy-7a-methyl-1-oxooctahydro-1H-inden-4-yl]-3-oxopropanoyl-CoA => Acetyl-CoA + (3aS,4S,5R,7aS)-5-Hydroxy-7a-methyl-1-oxooctahydro-1H-indene-4-carboxyl-CoA. 3-[(3aS,4S,5R,7aS)-5-Hydroxy-7a-methyl-1-oxooctahydro-1H-inden-4-yl]-3-oxopropanoyl-CoA + CoA <=> (3aS,4S,5R,7aS)-5-Hydroxy-7a-methyl-1-oxooctahydro-1H-indene-4-carboxyl-CoA + Acetyl-CoA (R13479, EC 2.3.1.16). Catalysed by acetyl-CoA acyltransferase: J0383_17385.
- 9-Carboxy-6-methyl-3,7-dioxononanoyl-CoA => Acetyl-CoA + 7-Carboxy-4-methyl-5-oxoheptanoyl-CoA. 9-Carboxy-6-methyl-3,7-dioxononanoyl-CoA + CoA <=> 7-Carboxy-4-methyl-5-oxoheptanoyl-CoA + Acetyl-CoA (R13483, EC 2.3.1.16). Catalysed by acetyl-CoA acyltransferase: J0383_17385.
- 3,24-Dioxocholest-4-en-26-oyl-CoA => Propanoyl-CoA + 3-Oxochol-4-en-24-oyl-CoA. 3,24-Dioxocholest-4-en-26-oyl-CoA + CoA <=> 3-Oxochol-4-en-24-oyl-CoA + Propanoyl-CoA (R13467, EC 2.3.1.16). Catalysed by acetyl-CoA acyltransferase: J0383_17385.
- 3,22-Dioxochol-4-en-24-oyl-CoA => Acetyl-CoA + 3-Oxopregnene-20-carboxyl-CoA. 3,22-Dioxochol-4-en-24-oyl-CoA + CoA <=> 3-Oxopregnene-20-carboxyl-CoA + Acetyl-CoA (R13471, EC 2.3.1.16). Catalysed by acetyl-CoA acyltransferase: J0383_17385.
